MapMan bin: Chromatin organisation > nucleosome remodeling > ISWI chromatin remodeling complexes > ISWI-CRA complex
Species: Amborella trichopoda
Database: MapMan bin assignment (PLAZA 5.0)
Identifier: 12.4.2.3
Parent bin: Chromatin organisation > nucleosome remodeling > ISWI chromatin remodeling complexes
Child terms with annotated genes: Chromatin organisation > nucleosome remodeling > ISWI chromatin remodeling complexes > ISWI-CRA complex > component RINGLET/RLT (1); Chromatin organisation > nucleosome remodeling > ISWI chromatin remodeling complexes > ISWI-CRA complex > component ARID5 (1); Chromatin organisation > nucleosome remodeling > ISWI chromatin remodeling complexes > ISWI-CRA complex > component FHA (1)

Chromatin organisation > nucleosome remodeling > ISWI chromatin remodeling complexes > ISWI-CRA complex > component RINGLET/RLT (1):
- ATR0730G134

Chromatin organisation > nucleosome remodeling > ISWI chromatin remodeling complexes > ISWI-CRA complex > component ARID5 (1):
- ATR0099G075

Chromatin organisation > nucleosome remodeling > ISWI chromatin remodeling complexes > ISWI-CRA complex > component FHA (1):
ATR0561G144
